# 2-O-alpha-Mannosyl-D-glycerate Degradation (SMP0486921, PW510202)

Organism: Bacteroides sp. 1_1_30
Category: Metabolite Pathway / Metabolic
Propagated by homology from SMP0002108

## Genes in the diagram
HMPREF0127_02006, HMPREF0127_02364, HMPREF0127_04334, HMPREF0127_01140

## Compounds and other labels in the diagram
2(α-D-Mannosyl)-D-glycerate; 2-O-(6-Phospho-α-mannosyl)-D-glycerate; 2-Phospho-D-glyceric acid; Adenosine diphosphate; Adenosine triphosphate; Gluconeogenesis; Glyceric acid; Hydrogen Ion; L-Malic acid; Mannose 6-phosphate; Water

## Description
2-O-α-Mannosyl-D-glycerate (MG; also named as Alpha-Mannosylglycerate) is an organic compound that will affect the osmosis in hyperthermophilic archaea and bacteria. In E.coli, 2-O-α-mannosyl-D-glycerate PTS permease (mngA) import MG into cell, and then phosphorylate MG to 2-O-(6-phospho-α-mannosyl)-D-glycerate by phosphocarrier protein HPr. 2-O-(6-phospho-α-mannosyl)-D-glycerate is converted to glyceric acid as well as mannose 6-phosphate by alpha-mannosidase mngB. Finally, glyceric acid is catalyzed to 2-Phospho-D-glyceric acid with ATP as energy source by Glycerate kinase 2. E.coli can't use MG as osmotic stress protection, but it can use MG as a carbon source.